Pentose phosphate pathway in Sinomonas mesophila MPKL 26
Subsystem of EMBL GEMs Sinomonas mesophila MPKL 26, a genome-scale metabolic model of Sinomonas mesophila MPKL 26. It holds 12 reactions and 16 genes.
The model file names no subsystems; reactions are grouped by the subsystem or pathway that their identifiers have in BiGG, VMH, KEGG or MetaCyc, so a group may be only a fragment of its pathway.

reaction | equation | compartment | EC | gene rule | PMID
Sedoheptulose 1,7-bisphosphate D-glyceraldehyde-3-phosphate-lyase | Sedoheptulose 1,7-bisphosphate <-> Dihydroxyacetone phosphate + D-Erythrose 4-phosphate | cytosol | 4.1.2.13 | WP_077488745.1 | -
Transaldolase | Glyceraldehyde 3-phosphate + Sedoheptulose 7-phosphate <-> D-Erythrose 4-phosphate + D-Fructose 6-phosphate | cytosol | 2.2.1.2 | WP_077488520.1 | -
Transketolase | D-Erythrose 4-phosphate + D-Xylulose 5-phosphate <-> D-Fructose 6-phosphate + Glyceraldehyde 3-phosphate | cytosol | 2.2.1.1 | WP_077488519.1 or WP_077490984.1 | -
Transketolase | Alpha-D-Ribose 5-phosphate + D-Xylulose 5-phosphate <-> Glyceraldehyde 3-phosphate + Sedoheptulose 7-phosphate | cytosol | 2.2.1.1 | WP_077488519.1 or WP_077490984.1 | -
Beta-D-Glucose-6-phosphate NADP+ 1-oxoreductase | Nicotinamide adenine dinucleotide phosphate + Beta D glucose 6 phosphate -> 6-phospho-D-glucono-1,5-lactone + H+ + Nicotinamide adenine dinucleotide phosphate - reduced | cytosol | 1.1.1.49 | WP_077487671.1 | -
Glucose 6-phosphate dehydrogenase | D-Glucose 6-phosphate + Nicotinamide adenine dinucleotide phosphate <-> 6-phospho-D-glucono-1,5-lactone + H+ + Nicotinamide adenine dinucleotide phosphate - reduced | cytosol | 1.1.1.49 | WP_077487671.1 or WP_077488522.1 | -
6-phosphogluconolactonase | 6-phospho-D-glucono-1,5-lactone + H2O -> 6-Phospho-D-gluconate + H+ | cytosol | 3.1.1.31 | WP_077488076.1 or WP_077488524.1 or WP_077489091.1 | -
6-phosphogluconate dehydratase | 6-Phospho-D-gluconate -> 2-Dehydro-3-deoxy-D-gluconate 6-phosphate + H2O | cytosol | 4.2.1.12 | WP_077488155.1 | -
2-dehydro-3-deoxy-phosphogluconate aldolase | 2-Dehydro-3-deoxy-D-gluconate 6-phosphate -> Glyceraldehyde 3-phosphate + Pyruvate | cytosol | 4.1.2.55 | WP_077489052.1 | -
Phosphogluconate dehydrogenase | 6-Phospho-D-gluconate + Nicotinamide adenine dinucleotide phosphate -> CO2 + Nicotinamide adenine dinucleotide phosphate - reduced + D-Ribulose 5-phosphate | cytosol | 1.1.1.44 | WP_077487696.1 or WP_077488028.1 | -
Ribulose 5-phosphate 3-epimerase | D-Ribulose 5-phosphate <-> D-Xylulose 5-phosphate | cytosol | 5.1.3.1 | WP_077488581.1 | -
Ribose-5-phosphate isomerase | Alpha-D-Ribose 5-phosphate <-> D-Ribulose 5-phosphate | cytosol | 5.3.1.6 | WP_077487954.1 or WP_077491088.1 | -

Genes: WP_077489052.1, WP_077488155.1, WP_077488745.1, WP_077487671.1, WP_077488522.1, WP_077487696.1, WP_077488028.1, WP_077488076.1, WP_077488524.1, WP_077489091.1, WP_077488581.1, WP_077487954.1, WP_077491088.1, WP_077488520.1, WP_077488519.1, WP_077490984.1